One subsystem of EMBL GEMs Neptunomonas qingdaonensis CGMCC 1 10971, a genome-scale metabolic model of Neptunomonas qingdaonensis CGMCC 1 10971: 10 reactions and 16 genes.
The model file names no subsystems; reactions are grouped by the subsystem or pathway that their identifiers have in BiGG, VMH, KEGG or MetaCyc, so a group may be only a fragment of its pathway.

reaction | equation | compartment | EC | gene rule | PMID
Alanine racemase | L-Alanine ⇌ D-Alanine | cytosol | 5.1.1.1 | WP_090726582.1 | -
D-Amino acid dehydrogenase | D-Alanine + FAD + H2O → FADH2 + Ammonium + Pyruvate | cytosol | 1.4.99.1 | WP_090726587.1 | -
L-alanine transaminase | 2-Oxoglutarate + L-Alanine ⇌ L-Glutamate + Pyruvate | cytosol | 2.6.1.2 | WP_090730647.1 or WP_090730711.1 or WP_090731035.1 | -
Aspartate transaminase | 2-Oxoglutarate + L-Aspartate ⇌ L-Glutamate + Oxaloacetate | cytosol | 2.6.1.1 | WP_090725714.1 or WP_090726452.1 or WP_090728823.1 or WP_090730647.1 | -
Aspartate semialdehyde dehydrogenase  irreversible | 4-Phospho-L-aspartate + H+ + NADPH → L-Aspartate 4-semialdehyde + NADP+ + Phosphate | cytosol | 1.2.1.11 | WP_090729681.1 | -
L-asparaginase | L-Asparagine + H2O → L-Aspartate + Ammonium | periplasm | 3.5.1.38 | WP_090728931.1 | -
L-asparaginase | L-Asparagine + H2O → L-Aspartate + Ammonium | cytosol | 3.5.1.38 | WP_090728931.1 | -
Asparagine synthase (glutamine-hydrolysing) | L-Aspartate + ATP + L-Glutamine + H2O → AMP + L-Asparagine + L-Glutamate + H+ + Diphosphate | cytosol | 6.3.5.4 | WP_090724490.1 or WP_090725237.1 or WP_090726436.1 | -
L-aspartate oxidase | L-Aspartate + H2O + O2 → Hydrogen peroxide + Ammonium + Oxaloacetate | cytosol | 1.4.3.2 | WP_090728142.1 | -
L-aspartase | L-Aspartate → Fumarate + Ammonium | cytosol | 4.3.1.1 | WP_090728397.1 or WP_090729758.1 | -

Genes: WP_090726582.1, WP_090730647.1, WP_090730711.1, WP_090731035.1, WP_090729681.1, WP_090728931.1, WP_090724490.1, WP_090725237.1, WP_090726436.1, WP_090728142.1, WP_090728397.1, WP_090729758.1, WP_090725714.1, WP_090726452.1, WP_090728823.1, WP_090726587.1

Subsystem: Alanine and Aspartate Metabolism